Pathway: DNA replication - Paralichthys olivaceus (Japanese flounder)
KEGG pathway pov03030
Organism: Paralichthys olivaceus (Japanese flounder) (Eukaryotes > Animals > Fishes > other Teleostei)
The steps and any description are KEGG's general ones. This genome's genes are matched to them by orthology.
Class: Genetic Information Processing > Replication and repair

A complex network of interacting proteins and enzymes is required for DNA replication. Generally, DNA replication follows a multistep enzymatic pathway. At the DNA replication fork, a DNA helicase (DnaB or MCM complex) precedes the DNA synthetic machinery and unwinds the duplex parental DNA in cooperation with the SSB or RPA. On the leading strand, replication occurs continuously in a 5 to 3 direction, whereas on the lagging strand, DNA replication occurs discontinuously by synthesis and joining of short Okazaki fragments. In prokaryotes, the leading strand replication apparatus consists of a DNA polymerase (pol III core), a sliding clamp (beta), and a clamp loader (gamma delta complex). The DNA primase (DnaG) is needed to form RNA primers. Normally, during replication of the lagging-strand DNA template, an RNA primer is removed either by an RNase H or by the 5 to 3 exonuclease activity of DNA pol I, and the DNA ligase joins the Okazaki fragments. In eukaryotes, three DNA polymerases (alpha, delta, and epsilon) have been identified. DNA primase forms a permanent complex with DNA polymerase alpha. PCNA and RFC function as a clamp and a clamp loader. FEN 1 and RNase H1 remove the RNA from the Okazaki fragments and DNA ligase I joins the DNA.

Genes:
  mcm5 (109645694): DNA replication licensing factor mcm5-like [K02209; EC 5.6.2.3]
  109647511: DNA replication licensing factor mcm5-like [K02209; EC 5.6.2.3]
  mcm7 (109646121): DNA replication licensing factor MCM7 [K02210; EC 5.6.2.3]
  mcm4 (109646138): DNA replication licensing factor MCM4 [K02212; EC 5.6.2.3]
  pola1 (109629537): DNA polymerase alpha subunit A [K02320; EC 2.7.7.7]
  pola2 (109628936): DNA polymerase alpha subunit B [K02321]
  pole (109638103): DNA polymerase epsilon catalytic subunit A [K02324; EC 2.7.7.7]
  pole2 (109636326): DNA polymerase epsilon subunit 2 [K02325; EC 2.7.7.7]
  pole3 (109644822): DNA polymerase epsilon subunit 3 [K02326; EC 2.7.7.7]
  pold1 (109641465): DNA polymerase delta catalytic subunit [K02327; EC 2.7.7.7]
  pold2 (109641099): DNA polymerase delta subunit 2 [K02328]
  mcm2 (109643130): DNA replication licensing factor MCM2 [K02540; EC 5.6.2.3]
  mcm3 (109632580): DNA replication licensing factor MCM3 [K02541; EC 5.6.2.3]
  mcm6 (109646575): DNA replication licensing factor MCM6 [K02542; EC 5.6.2.3]
  prim1 (109635212): DNA primase small subunit [K02684; EC 2.7.7.102]
  prim2 (109631066): DNA primase large subunit [K02685]
  ssbp1 (109644238): single-stranded DNA-binding protein, mitochondrial [K03111]
  rnaseh1 (109643836): ribonuclease HI [K03469; EC 3.1.26.4]
  pold3 (109645779): DNA polymerase delta subunit 3 [K03504]
  pold4 (109627390): DNA polymerase delta subunit 4 [K03505]
  pole4 (109625883): DNA polymerase epsilon subunit 4 [K03506; EC 2.7.7.7]
  fen1 (109629573): flap endonuclease 1 [K04799; EC 3.1.-.-]
  109639585: probable flap endonuclease 1 homolog [K04799; EC 3.1.-.-]
  pcna (109637157): proliferating cell nuclear antigen [K04802]
  rpa1 (109630206): replication protein A 70 kDa DNA-binding subunit [K07466]
  109635662: replication protein A 70 kDa DNA-binding subunit-like isoform X1 [K07466]
  109631680: replication protein A 32 kDa subunit-like [K10739]
  rpa2 (109633135): replication protein A 32 kDa subunit isoform X1 [K10739]
  rpa3 (109631815): replication protein A 14 kDa subunit [K10740]
  dna2 (109636867): DNA replication ATP-dependent helicase/nuclease Dna2 [K10742; EC 5.6.2.3, 3.1.-.-]
  rnaseh2a (109627403): ribonuclease H2 subunit A [K10743; EC 3.1.26.4]
  rnaseh2b (109645430): ribonuclease H2 subunit B [K10744]
  rnaseh2c (109645602): ribonuclease H2 subunit C [K10745]
  lig1 (109639141): DNA ligase 1 [K10747; EC 6.5.1.1, 6.5.1.6, 6.5.1.7]
  rfc1 (109637858): replication factor C subunit 1 [K10754]
  rfc4 (109625291): replication factor C subunit 4 [K10755]
  rfc2 (109641693): replication factor C subunit 2 [K10755]
  rfc3 (109635885): replication factor C subunit 3 [K10756]
  rfc5 (109637136): replication factor C subunit 5 [K10756]
